L-proline biosynthesis in Hypsibius exemplaris

Class: Amino-acid biosynthesis. Proteins placed by automatic annotation (unreviewed entries).

Sub-pathway: L-proline from L-glutamate 5-semialdehyde
Step 1 of 1: pyrroline-5-carboxylate reductase (EC 1.5.1.2). Genes: BV898_03749 (A0A1W0X437)
  L-proline + NAD(+) = (S)-1-pyrroline-5-carboxylate + NADH + 2 H(+) [RHEA:14105]
  L-proline + NADP(+) = (S)-1-pyrroline-5-carboxylate + NADPH + 2 H(+) [RHEA:14109]

Not placed at a step:
Other members. Genes: BV898_00067 (A0A1W0XER6)
